Pyruvate metabolism in Nissabacter archeti 2134
Subsystem of EMBL GEMs Nissabacter archeti 2134, a genome-scale metabolic model of Nissabacter archeti 2134. It holds 13 reactions and 24 genes.
The model file names no subsystems; reactions are grouped by the subsystem or pathway that their identifiers have in BiGG, VMH, KEGG or MetaCyc, so a group may be only a fragment of its pathway.

- Acetate + ATP <=> Acetyl phosphate + ADP in the cytosol. Acetate kinase (EC 2.7.2.15), encoded by WP_072930560.1 or WP_072933296.1.
- Acetyl-CoA + Phosphate <=> Acetyl phosphate + Coenzyme A in the cytosol. Phosphotransacetylase (EC 2.3.1.8), encoded by WP_072930562.1.
- Acetate + ATP + Coenzyme A => Acetyl-CoA + AMP + Diphosphate in the cytosol. Acetyl-CoA synthetase (EC 6.2.1.1), encoded by WP_072926942.1.
- Acetaldehyde + Coenzyme A + Nicotinamide adenine dinucleotide <=> Acetyl-CoA + H+ + Nicotinamide adenine dinucleotide - reduced in the cytosol. Acetaldehyde dehydrogenase (acetylating) (EC 1.2.1.10), encoded by WP_072930799.1.
- Acetyl-CoA + 2 H+ + 2 Nicotinamide adenine dinucleotide - reduced => Coenzyme A + Ethanol + 2 Nicotinamide adenine dinucleotide in the cytosol. Acetaldehyde dehydrogenase, encoded by WP_072930799.1.
- Ethanol + Nicotinamide adenine dinucleotide <=> Acetaldehyde + H+ + Nicotinamide adenine dinucleotide - reduced in the cytosol. Alcohol dehydrogenase (ethanol) (EC 1.1.1.71), encoded by WP_072925919.1 or WP_072926127.1 or WP_072928407.1 or WP_072930799.1 or WP_072932081.1.
- Acetaldehyde + H+ + Nicotinamide adenine dinucleotide - reduced => Ethanol + Nicotinamide adenine dinucleotide in the cytosol. Alcohol dehydrogenase  reverse rxn  acetaldehyde   ethanol (EC 1.1.1.71), encoded by WP_072926127.1.
- Flavin adenine dinucleotide oxidized + L-Malate => Flavin adenine dinucleotide reduced + Oxaloacetate in the cytosol. (S)-Malate:(acceptor) oxidoreductase (EC 1.1.5.4), encoded by WP_072927216.1 or WP_072927638.1.
- H+ + Oxaloacetate => CO2 + Pyruvate in the cytosol. Oxaloacetate decarboxylase (EC 4.1.1.3), encoded by WP_072931052.1 or (WP_072928688.1 and WP_072928690.1 and WP_072928692.1).
- D-Lactate + Nicotinamide adenine dinucleotide <=> H+ + Nicotinamide adenine dinucleotide - reduced + Pyruvate in the cytosol. D-lactate dehydrogenase (EC 1.1.1.28), encoded by WP_072926115.1 or WP_072929826.1.
- Coenzyme A + Pyruvate => Acetyl-CoA + Formate in the cytosol. Pyruvate formate lyase (EC 2.3.1.54), encoded by WP_072930169.1 or (WP_072925817.1 and WP_072925820.1) or (WP_072925820.1 and WP_072930169.1) or (WP_072925817.1 and WP_072925820.1 and WP_072930169.1).
- Coenzyme A + H+ + Pyruvate + Flavodoxin (oxidized) - obsolete => Acetyl-CoA + CO2 + Flavodoxin (reduced) - obsolete in the cytosol. Pyruvate flavodoxin oxidoreductase (EC 1.2.7.-, 1.2.7.1), encoded by (WP_072927054.1 and WP_072928205.1) or (WP_072928205.1 and WP_072932794.1).
- Reduced glutathione + D-Lactaldehyde + Nicotinamide adenine dinucleotide <=> H+ + (R)-S-Lactoylglutathione + Nicotinamide adenine dinucleotide - reduced in the cytosol. D-Lactaldehyde NAD+ oxidoreductase (glutathione-formylating), encoded by WP_072932810.1.